A KEGG organism pathway
Organism: Shewanella bicestrii (Prokaryotes > Bacteria > other Gammaproteobacteria > Shewanella)
Projected from a reference pathway through KEGG orthologs, so not all of it need apply to this organism.

Genes:
  CF168_05635: RNA pyrophosphohydrolase [K08311; EC 3.6.1.-]
  CF168_08060: ribonuclease E [K08300; EC 3.1.26.12]
  CF168_18765: ATP-dependent RNA helicase RhlB [K03732; EC 5.6.2.7]
  CF168_15120: enolase [K01689; EC 4.2.1.11]
  pnp (CF168_15565): polyribonucleotide nucleotidyltransferase [K00962; EC 2.7.7.8]
  CF168_05910: RNA helicase [K11927; EC 5.6.2.7]
  CF168_06260: RNA helicase [K11927; EC 5.6.2.7]
  CF168_09115: DEAD/DEAH box helicase [K11927; EC 5.6.2.7]
  CF168_13660: RNA helicase [K11927; EC 5.6.2.7]
  CF168_14850: DEAD/DEAH box helicase [K11927; EC 5.6.2.7]
  CF168_15985: DEAD/DEAH box helicase [K11927; EC 5.6.2.7]
  CF168_16715: ATP-dependent RNA helicase [K11927; EC 5.6.2.7]
  rnr (CF168_17310): ribonuclease R [K12573; EC 3.1.13.1]
  CF168_02810: ATP-dependent RNA helicase [K05592; EC 5.6.2.7]
  recQ (CF168_01910): DNA helicase RecQ [K03654; EC 5.6.2.4]
  CF168_10685: recombinase RecQ [K03654; EC 5.6.2.4]
  rho (CF168_18775): transcription termination factor Rho [K03628]
  CF168_16005: molecular chaperone DnaK [K04043]
  groL (CF168_02940): chaperonin GroEL [K04077; EC 5.6.1.7]
  CF168_17840: RNA-binding protein Hfq [K03666]
  ppk1 (CF168_08920): RNA degradosome polyphosphate kinase [K00937; EC 2.7.4.1]
  CF168_03775: poly(A) polymerase [K00970; EC 2.7.7.19]

The pathway described above: RNA degradation - Shewanella bicestrii
KEGG pathway sbj03018
Class: Genetic Information Processing > Folding, sorting and degradation
